A KEGG organism pathway
Organism: Clostridium scatologenes (Prokaryotes > Bacteria > Clostridia > Clostridium)
Genes are placed on KEGG's reference pathway by orthology. The organism may not use every step.

[Reaction sequence 1]
1) UDP-N-acetyl-alpha-D-glucosamine => UDP-N-acetyl-2-amino-2-deoxy-D-glucuronate. UDP-N-acetyl-alpha-D-glucosamine + 2 NAD+ + H2O <=> UDP-N-acetyl-2-amino-2-deoxy-D-glucuronate + 2 NADH + 2 H+ (R00421, EC 1.1.1.136). Catalysed by UDP-N-acetyl-D-glucosamine dehydrogenase: CSCA_4788.
2) UDP-N-acetyl-2-amino-2-deoxy-D-glucuronate => UDP-2-acetamido-2-deoxy-alpha-D-ribo-hex-3-uluronate. UDP-N-acetyl-2-amino-2-deoxy-D-glucuronate + NAD+ <=> UDP-2-acetamido-2-deoxy-alpha-D-ribo-hex-3-uluronate + NADH + H+ (R10140, EC 1.1.1.335). Catalysed by UDP-N-acetyl-2-amino-2-deoxyglucuronate dehydrogenase: CSCA_4789.
3) UDP-2-acetamido-2-deoxy-alpha-D-ribo-hex-3-uluronate => UDP-2-acetamido-3-amino-2,3-dideoxy-alpha-D-glucuronate. UDP-2-acetamido-2-deoxy-alpha-D-ribo-hex-3-uluronate + L-Glutamate <=> UDP-2-acetamido-3-amino-2,3-dideoxy-alpha-D-glucuronate + 2-Oxoglutarate (R10141, EC 2.6.1.98). Catalysed by UDP-2-acetamido-2-deoxy-ribo-hexuluronate aminotransferase: CSCA_2664.
4) UDP-2-acetamido-3-amino-2,3-dideoxy-alpha-D-glucuronate => UDP-2,3-diacetamido-2,3-dideoxy-alpha-D-glucuronate. Acetyl-CoA + UDP-2-acetamido-3-amino-2,3-dideoxy-alpha-D-glucuronate <=> CoA + UDP-2,3-diacetamido-2,3-dideoxy-alpha-D-glucuronate (R10100, EC 2.3.1.201). Catalysed by UDP-2-acetamido-3-amino-2,3-dideoxy-glucuronate N-acetyltransferase: CSCA_4790.
5) UDP-2,3-diacetamido-2,3-dideoxy-alpha-D-glucuronate <=> UDP-2,3-diacetamido-2,3-dideoxy-alpha-D-mannuronate (R09600, EC 5.1.3.23). Catalysed by UDP-GlcNAc3NAcA epimerase: CSCA_4791.

[Reaction sequence 2]
1) GDP-mannose => GDP-4-dehydro-6-deoxy-D-mannose. GDP-mannose <=> GDP-4-dehydro-6-deoxy-D-mannose + H2O (R00888, EC 4.2.1.47). Catalysed by GDPmannose 4,6-dehydratase: CSCA_0029.
2) GDP-4-dehydro-6-deoxy-D-mannose => GDP-L-fucose. GDP-L-fucose + NADP+ <=> GDP-4-dehydro-6-deoxy-D-mannose + NADPH + H+ (R05692, EC 1.1.1.271). Catalysed by GDP-L-fucose synthase: CSCA_0030.

[Reaction sequence 3 (genes listed for only part of it)]
1) D-Glucose 1-phosphate <=> CDP-glucose. CTP + D-Glucose 1-phosphate <=> Diphosphate + CDP-glucose (R00956, EC 2.7.7.33). Catalysed by glucose-1-phosphate cytidylyltransferase: CSCA_4717.
2) CDP-glucose => CDP-4-dehydro-6-deoxy-D-glucose. CDP-glucose <=> CDP-4-dehydro-6-deoxy-D-glucose + H2O (R02426, EC 4.2.1.45). Catalysed by CDP-glucose 4,6-dehydratase: CSCA_4718.
3) CDP-4-dehydro-6-deoxy-D-glucose => CDP-4-dehydro-3,6-dideoxy-D-glucose. Reaction R03391 or R03392. No gene is listed for this step.
4) CDP-4-dehydro-3,6-dideoxy-D-glucose => CDP-abequose. Reaction R08711. No gene is listed for this step.

[Further reactions]
2,4-Bis(acetamido)-2,4,6-trideoxy-beta-L-altropyranose => Pseudaminic acid. 2,4-Bis(acetamido)-2,4,6-trideoxy-beta-L-altropyranose + Phosphoenolpyruvate + H2O <=> Pseudaminic acid + Orthophosphate (R09841, EC 2.5.1.97). Catalysed by pseudaminic acid synthase: CSCA_3176.
dTDP-4-oxo-6-deoxy-D-glucose <=> dTDP-4-dehydro-beta-L-rhamnose (R06514, EC 5.1.3.13). Catalysed by dTDP-4-dehydrorhamnose 3,5-epimerase: CSCA_4714.
UDP-N-acetyl-alpha-D-glucosamine <=> UDP-N-acetyl-D-mannosamine (R00420, EC 5.1.3.14). Catalysed by UDP-N-acetylglucosamine 2-epimerase (non-hydrolysing): CSCA_3920.
D-Mannose 1-phosphate <=> GDP-mannose. GTP + D-Mannose 1-phosphate <=> Diphosphate + GDP-mannose (R00885, EC 2.7.7.13). Catalysed by mannose-1-phosphate guanylyltransferase: CSCA_0026, CSCA_0301, CSCA_3966; mannose-1-phosphate guanylyltransferase / phosphomannomutase: CSCA_3607.
D-Glucose 1-phosphate <=> UDP-glucose. UTP + D-Glucose 1-phosphate <=> Diphosphate + UDP-glucose (R00289, EC 2.7.7.9). Catalysed by UTP--glucose-1-phosphate uridylyltransferase: CSCA_3633, CSCA_4779.
N-Acetyl-alpha-D-glucosamine 1-phosphate => UDP-N-acetyl-alpha-D-glucosamine. UTP + N-Acetyl-alpha-D-glucosamine 1-phosphate <=> Diphosphate + UDP-N-acetyl-alpha-D-glucosamine (R00416, EC 2.7.7.23). Catalysed by bifunctional UDP-N-acetylglucosamine pyrophosphorylase / glucosamine-1-phosphate N-acetyltransferase: CSCA_4222.

[Compounds on the reference map, across all species]
UDP-glucose; UDP-N-acetyl-alpha-D-glucosamine; GDP-mannose; D-Glucose 1-phosphate; CMP-N-acetylneuraminate; UDP-glucuronate; D-Ribulose 5-phosphate; UDP-N-acetyl-D-galactosamine; N-Acetylneuraminate; D-Mannose 6-phosphate; GDP-L-fucose; CDP-glucose; D-Mannose 1-phosphate; N-Acetyl-D-mannosamine; dTDP-4-dehydro-beta-L-rhamnose; dTDP-glucose; Ferricytochrome b5; Ferrocytochrome b5; D-Arabinose 5-phosphate; UDP-N-acetyl-D-mannosamine; 3-Deoxy-D-manno-octulosonate; CDP-4-dehydro-6-deoxy-D-glucose; GDP-4-dehydro-6-deoxy-D-mannose; CDP-abequose; UDP-L-rhamnose; UDP-L-iduronate; GDP-6-deoxy-D-talose; GDP-6-deoxy-D-mannose; dTDP-6-deoxy-beta-L-talose; dTDP-L-rhamnose; N-Glycoloyl-neuraminate; CDP-3,6-dideoxy-D-glucose; CDP-3,6-dideoxy-D-mannose; CMP-N-glycoloylneuraminate; UDP-4-dehydro-6-deoxy-D-glucose; CMP-3-deoxy-D-manno-octulosonate; N-Acetyl-D-mannosamine 6-phosphate; dTDP-4-amino-4,6-dideoxy-D-glucose; CDP-4-dehydro-3,6-dideoxy-D-glucose; dTDP-4-amino-4,6-dideoxy-D-galactose; 3-Deoxy-D-manno-octulosonate 8-phosphate; N-Acetyl-alpha-D-glucosamine 1-phosphate; UDP-N-acetyl-2-amino-2-deoxy-D-glucuronate; UDP-2-acetamido-4-dehydro-2,6-dideoxyglucose; UDP-2-acetamido-4-amino-2,4,6-trideoxy-alpha-D-glucose; Sedoheptulose 7-phosphate; dTDP-4-acetamido-4,6-dideoxy-D-glucose; UDP-N-acetyl-D-mannosaminouronate; N-Acetylneuraminate 9-phosphate; ADP-D-glycero-beta-D-manno-heptose; ADP-L-glycero-beta-D-manno-heptose; dTDP-D-fucose; D-glycero-beta-D-manno-Heptose 7-phosphate; D-glycero-beta-D-manno-Heptose 1-phosphate; D-glycero-beta-D-manno-Heptose 1,7-bisphosphate; dTDP-4-oxo-6-deoxy-D-glucose; dTDP-3-oxo-6-deoxy-D-glucose; dTDP-3-amino-3,6-dideoxy-D-glucose; UDP-N-acetyl-D-galactosaminuronic acid; UDP-L-Ara4N; UDP-L-Ara4FN; UDP-L-Ara4O; Undecaprenyl phosphate alpha-L-Ara4FN; Undecaprenyl phosphate alpha-L-Ara4N; CDP-4-dehydro-3,6-dideoxy-D-glucose epimer; CDP-ascarylose; UDP-4-keto-rhamnose; UDP-2,3-diacetamido-2,3-dideoxy-alpha-D-glucuronate; UDP-2,3-diacetamido-2,3-dideoxy-alpha-D-mannuronate; UDP-2-acetamido-2,6-dideoxy-beta-L-arabino-hexos-4-ulose; D-glycero-alpha-D-manno-Heptose 7-phosphate; D-glycero-alpha-D-manno-Heptose 1,7-bisphosphate; D-glycero-alpha-D-manno-Heptose 1-phosphate; GDP-D-glycero-alpha-D-manno-heptose; dTDP-3-amino-3,6-dideoxy-alpha-D-galactopyranose; dTDP-3-dehydro-6-deoxy-alpha-D-galactopyranose; UDP-4-amino-4,6-dideoxy-N-acetyl-beta-L-altrosamine; UDP-2,4-bis(acetamido)-2,4,6-trideoxy-beta-L-altropyranose; 2,4-Bis(acetamido)-2,4,6-trideoxy-beta-L-altropyranose; Pseudaminic acid; CMP-pseudaminic acid; dTDP-3-acetamido-3,6-dideoxy-alpha-D-galactopyranose; UDP-N,N'-diacetylbacillosamine; UDP-2-acetamido-3-amino-2,3-dideoxy-alpha-D-glucuronate; UDP-2-acetamido-2-deoxy-alpha-D-ribo-hex-3-uluronate; dTDP-4-acetamido-4,6-dideoxy-alpha-D-galactose; N,N'-Diacetyllegionaminate; CMP-N,N'-diacetyllegionaminate; 2,4-Diacetamido-2,4,6-trideoxy-D-mannopyranose; GDP-4-dehydro-3,6-dideoxy-alpha-D-mannose; GDP-beta-L-colitose; GDP-4-amino-4,6-dideoxy-alpha-D-mannose; GDP-4-acetamido-4,6-dideoxy-alpha-D-mannose; dTDP-alpha-D-fucofuranose; UDP-2-acetamido-2,6-dideoxy-beta-L-talose; UDP-2-acetamido-2,6-dideoxy-beta-L-lyxo-4-hexulose; UDP-N-acetyl-beta-L-fucosamine; 3-Deoxy-D-glycero-D-galacto-non-2-ulopyranosonate; 3-Deoxy-D-glycero-D-galacto-non-2-ulopyranosonate 9-phosphate; CMP-3-deoxy-D-glycero-D-galacto-non-2-ulopyranosonate; UDP-2-acetamido-2-deoxy-alpha-D-galacturonamide; UDP-2,3-dideoxy-2-acetamido-3-acetamidino-alpha-D-mannuronic acid; UDP-2-acetamido-4-(D-alanylamino)-2,4,6-trideoxy-alpha-D-glucopyranose; UDP-2-acetamido-4-(D-alanylamino)-2,4,6-trideoxy-alpha-D-mannopyranose; 2-Acetamido-4-(D-alanylamino)-2,4,6-trideoxy-D-mannopyranose; 5-N-Acetyl-7-N-(D-alanyl)-legionaminic acid; CMP-5-N-acetyl-7-N-(D-alanyl)-legionaminic acid; UDP-2,4-diacetamido-2,4,6-trideoxy-beta-L-idose; UDP-2,4-diacetamido-2,4,6-trideoxy-beta-L-gulose; 2,4-Diacetamido-2,4,6-trideoxy-beta-L-gulose; 5,7-Diacetamido-3,5,7,9-tetradeoxy-L-glycero-D-galacto-non-2-ulosonic acid; CMP-5,7-diacetamido-3,5,7,9-tetradeoxy-L-glycero-D-galacto-non-2-ulosonic acid; dTDP-3-acetamido-3,6-dideoxy-alpha-D-glucose; UDP-2-acetamido-2,6-dideoxy-alpha-D-galactose; UDP-2-acetamido-2,6-dideoxy-alpha-D-glucose; UDP-2,6-dideoxy-2-acetamidino-beta-L-galactose; UDP-4-amino-4,6-dideoxy-N-acetyl-beta-L-idosamine; GDP-N-formyl-alpha-D-perosamine; UDP-2-acetamido-4-amino-2,4,6-trideoxy-D-galactose; UDP-2-acetamido-2-deoxy-L-altruronic acid; UDP-N-acetyl-alpha-D-xylosamine; UDP-yelosamine

The pathway described above: O-Antigen nucleotide sugar biosynthesis - Clostridium scatologenes
KEGG pathway csq00541
Class: Metabolism > Glycan biosynthesis and metabolism

[Modules complete in this genome]
GDP-L-Fuc biosynthesis, GDP-Man => GDP-L-Fuc (M01016)
UDP-ManNAc3NAcA biosynthesis, UDP-GlcNAc => UDP-ManNAc3NAcA (M01035)

[Related pathways]
Pentose phosphate pathway; Fructose and mannose metabolism; Amino sugar and nucleotide sugar metabolism
